One subsystem of Minicystis-rosea (paromita98/RECONSTRUCTION-OF-GENOME-SCALE-METABOLIC-MODEL), a genome-scale metabolic model of Minicystis rosea: 4 reactions and 8 genes.

reaction | equation | compartment | EC | gene rule | PMID
ATP phosphohydrolase (protein-secreting) | H2O + ATP -> H+ + ADP + Phosphate | cytosol | 7.1.2.2, 3.6.3.14 | NZ_CP016211_1_11247843_11249516 or NZ_CP016211_1_10067800_10068834 or NZ_CP016211_1_12942304_12941300 or NZ_CP016211_1_139702_138959 or NZ_CP016211_1_3291309_3293051 or NZ_CP016211_1_5379507_5378080 or NZ_CP016211_1_9443324_9441858 | -
UDP-N-acetyl-D-glucosamine 2-epimerase | H2O + UDP-N-acetylglucosamine -> UDP + N-Acetyl-D-mannosamine | cytosol | 5.1.3.14 | NZ_CP016211_1_14647292_14648353 | -
UDP-N-acetyl-D-glucosamine 2-epimerase | UDP-N-acetylglucosamine <-> UDP-N-acetyl-D-mannosamine | cytosol | 5.1.3.14 | NZ_CP016211_1_14647292_14648353 | -
N-acetyl-D-mannosamine N-acetylmannosaminohydrolase | H2O + UDP-N-acetyl-D-mannosamine -> UDP + N-Acetyl-D-mannosamine | cytosol | 5.1.3.14 | NZ_CP016211_1_14647292_14648353 | -

Genes: NZ_CP016211_1_11247843_11249516, NZ_CP016211_1_10067800_10068834, NZ_CP016211_1_12942304_12941300, NZ_CP016211_1_139702_138959, NZ_CP016211_1_3291309_3293051, NZ_CP016211_1_5379507_5378080, NZ_CP016211_1_9443324_9441858, NZ_CP016211_1_14647292_14648353

Subsystem: poly(ribitol phosphate) wall teichoic acid biosynthesis II (S. aureus)